Ribosome 50S subunit in Methanocaldococcus jannaschii DSM 2661

Genome GCF_000091665.1 (Euryarchaeota); 18 of 33 orthologous groups present.

- RplA, Ribosomal protein L1 (COG0081): MJ_RS02690 (WP_064496520.1, 219 aa)
- RplB, Ribosomal protein L2 (COG0090): MJ_RS00940 (WP_010869674.1, 242 aa)
- RplC, Ribosomal protein L3 (COG0087): MJ_RS00925 (WP_010869671.1, 335 aa)
- RplD, Ribosomal protein L4 (COG0088): MJ_RS00930 (WP_010869672.1, 252 aa)
- RplE, Ribosomal protein L5 (COG0094): MJ_RS02475 (WP_010869969.1, 190 aa)
- RplF, Ribosomal protein L6P/L9E (COG0097): MJ_RS02490 (WP_010869972.1, 182 aa)
- RplJ, Ribosomal protein L10 (COG0244): MJ_RS02685 (WP_010870010.1, 338 aa)
- RplK, Ribosomal protein L11 (COG0080): MJ_RS01965 (WP_010869872.1, 161 aa)
- RplM, Ribosomal protein L13 (COG0102): MJ_RS01010 (WP_010869689.1, 137 aa)
- RplN, Ribosomal protein L14 (COG0093): MJ_RS02460 (WP_010869966.1, 132 aa)
- RplO, Ribosomal protein L15 (COG0200): MJ_RS02520 (WP_010869978.1, 143 aa)
- RplP, Ribosomal protein L16/L10AE (COG0197): MJ_RS02875 (WP_010870047.1, 174 aa)
- RplR, Ribosomal protein L18 (COG0256): MJ_RS02505 (WP_010869975.1, 195 aa)
- RplV, Ribosomal protein L22 (COG0091): MJ_RS02430 (WP_064496502.1, 153 aa)
- RplW, Ribosomal protein L23 (COG0089): MJ_RS00935 (WP_010869673.1, 86 aa)
- RplX, Ribosomal protein L24 (COG0198): MJ_RS02465 (WP_010869967.1, 120 aa)
- RpmC, Ribosomal protein L29 (COG0255): MJ_RS02440 (WP_010869962.1, 70 aa)
- RpmD, Ribosomal protein L30/L7E (COG1841): MJ_RS02515 (WP_010869977.1, 154 aa)
Not found in this genome: RplI (COG0359), RplL (COG0222), RplQ (COG0203), RplS (COG0335), RplT (COG0292), RplU (COG0261), RplY (COG1825), RpmA (COG0211), RpmB (COG0227), RpmE (COG0254), RpmF (COG0333), RpmG (COG0267), RpmH (COG0230), RpmI (COG0291), RpmJ (COG0257)
